D-ribose degradation in Kitasatospora acidiphila

Class: Carbohydrate metabolism. Proteins placed by automatic annotation (unreviewed entries).

Sub-pathway: D-ribose 5-phosphate from beta-D-ribopyranose
Step 2 of 2: ribokinase (EC 2.7.1.15). Genes: rbsK (E6W39_12150, A0A540WE40)
  D-ribose + ATP = D-ribose 5-phosphate + ADP + H(+) [RHEA:13697]
